A KEGG organism pathway
Organism: Bengtsoniella intestinalis (Prokaryotes > Bacteria > Clostridia > Bengtsoniella)
The steps and any description are KEGG's general ones. This genome's genes are matched to them by orthology.
Only part of this genome's gene assignments is listed here.

Genes
secA (RFF05_15545): preprotein translocase subunit SecA [K03070; EC 7.4.2.8]
secE (RFF05_16765): preprotein translocase subunit SecE [K03073]
secG (RFF05_05915): preprotein translocase subunit SecG [K03075]
lspA (RFF05_07510): signal peptidase II [K03101; EC 3.4.23.36]
ffh (RFF05_01930): signal recognition particle subunit SRP54 [K03106; EC 3.6.5.4]
ftsY (RFF05_16970): fused signal recognition particle receptor [K03110]
yajC (RFF05_01625): preprotein translocase subunit YajC [K03210]

Name of this pathway: Protein export - Bengtsoniella intestinalis
KEGG pathway bie03060
Class: Genetic Information Processing > Folding, sorting and degradation
